# Protein biosynthesis > ribosome biogenesis > large ribosomal subunit (LSU) > LSU proteome > component RPL12

Organism: Ceratophyllum demersum
Source: MapMan bin assignment (PLAZA 5.0)

Genes assigned to this bin (3):
- CDE02G1027
- CDE06G0962
- CDE10G1078

Identifier: 17.1.2.1.12
Parent bin: Protein biosynthesis > ribosome biogenesis > large ribosomal subunit (LSU) > LSU proteome
